One subsystem of EMBL GEMs Alcanivorax pacificus W11 5, a genome-scale metabolic model of Alcanivorax pacificus W11 5: 6 reactions and 11 genes.
The model file names no subsystems; reactions are grouped by the subsystem or pathway that their identifiers have in BiGG, VMH, KEGG or MetaCyc, so a group may be only a fragment of its pathway.

- L-Alanine ⇌ D-Alanine in the cytosol. Alanine racemase (EC 5.1.1.1), encoded by WP_008733444.1.
- 2-Oxoglutarate + L-Alanine ⇌ L-Glutamate + Pyruvate in the cytosol. L-alanine transaminase (EC 2.6.1.2), encoded by WP_008733358.1 or WP_008735651.1 or WP_008738216.1 or WP_008738412.1 or WP_008739130.1.
- 2-Oxoglutarate + L-Aspartate ⇌ L-Glutamate + Oxaloacetate in the cytosol. Aspartate transaminase (EC 2.6.1.1), encoded by WP_008733260.1 or WP_008735159.1 or WP_008738216.1 or WP_008739130.1.
- L-Alanine + Oxaloacetate ⇌ L-Aspartate + Pyruvate in the cytosol. E L-alanine-alpha-keto acid aminotransferase (EC 2.6.1.12), encoded by WP_035203911.1.
- L-Aspartate + H2O + O2 → Hydrogen peroxide + Ammonium + Oxaloacetate in the cytosol. L-aspartate oxidase (EC 1.4.3.2), encoded by WP_008738766.1.
- 4-Phospho-L-aspartate + H+ + NADPH → L-Aspartate 4-semialdehyde + NADP+ + Phosphate in the cytosol. Aspartate semialdehyde dehydrogenase  irreversible (EC 1.2.1.11), encoded by WP_008735928.1.

Genes: WP_008733444.1, WP_008733358.1, WP_008735651.1, WP_008738216.1, WP_008738412.1, WP_008739130.1, WP_008735928.1, WP_008738766.1, WP_008733260.1, WP_008735159.1, WP_035203911.1

Subsystem: Alanine and Aspartate Metabolism